# Glyoxylate and dicarboxylate metabolism - Sphaerochaeta pleomorpha
KEGG pathway sgp00630
Organism: Sphaerochaeta pleomorpha (Prokaryotes > Bacteria > Spirochaetota > Sphaerochaeta)
Derived from the reference map by orthology, which does not show that the pathway is active here.
Class: Metabolism > Carbohydrate metabolism

## Reactions
- Acetyl-CoA => Acetoacetyl-CoA. 2 Acetyl-CoA <=> CoA + Acetoacetyl-CoA (R00238, EC 2.3.1.9). Catalysed by acetyl-CoA C-acetyltransferase: SpiGrapes_0204.
- 2-Phosphoglycolate => Glycolate. 2-Phosphoglycolate + H2O <=> Glycolate + Orthophosphate (R01334, EC 3.1.3.18). Catalysed by phosphoglycolate phosphatase: SpiGrapes_2937, SpiGrapes_2960, SpiGrapes_3014.
- Hydrogen peroxide => Oxygen. 2 Hydrogen peroxide <=> Oxygen + 2 H2O (R00009, EC 1.11.1.6). Catalysed by catalase: SpiGrapes_3209.
- Glycine => L-Serine. 5,10-Methylenetetrahydrofolate + Glycine + H2O <=> Tetrahydrofolate + L-Serine (R00945, EC 2.1.2.1). Catalysed by glycine hydroxymethyltransferase: SpiGrapes_2729.
- Hydroxypyruvate => D-Glycerate. D-Glycerate + NAD+ <=> Hydroxypyruvate + NADH + H+ (R01388, EC 1.1.1.29). Catalysed by glycerate dehydrogenase: SpiGrapes_0843.
- Glycine => Ammonia. Glycine + Tetrahydrofolate + NAD+ <=> 5,10-Methylenetetrahydrofolate + Ammonia + CO2 + NADH + H+ (R01221, EC 1.4.1.27). Catalysed by glycine cleavage system P protein (glycine dehydrogenase) subunit 1: SpiGrapes_2731; glycine cleavage system P protein (glycine dehydrogenase) subunit 2: SpiGrapes_2732; dihydrolipoyl dehydrogenase: SpiGrapes_2589; glycine cleavage system T protein (aminomethyltransferase): SpiGrapes_2940; glycine cleavage system H protein: SpiGrapes_2730.
- Acetyl-CoA + Oxaloacetate <=> Citrate. Citrate + CoA <=> Acetyl-CoA + H2O + Oxaloacetate (R00351, EC 2.3.3.1). Catalysed by citrate synthase: SpiGrapes_0675.
- Glycolate <=> Glyoxylate. Glycolate + NAD+ <=> Glyoxylate + NADH + H+ (R00717, EC 1.1.1.29). Catalysed by glycerate dehydrogenase: SpiGrapes_0843.
- L-Glutamate => L-Glutamine. ATP + L-Glutamate + Ammonia <=> ADP + Orthophosphate + L-Glutamine (R00253, EC 6.3.1.2). Catalysed by glutamine synthetase: SpiGrapes_1807, SpiGrapes_1813.
- Hydroxypyruvate <=> 2-Hydroxy-3-oxopropanoate (R01394, EC 5.3.1.22). Catalysed by hydroxypyruvate isomerase: SpiGrapes_3025.
- D-Glycerate <=> 2-Hydroxy-3-oxopropanoate. D-Glycerate + NAD+ <=> 2-Hydroxy-3-oxopropanoate + NADH + H+ (R01745, EC 1.1.1.60). Catalysed by 2-hydroxy-3-oxopropionate reductase: SpiGrapes_1458, SpiGrapes_1720.
- D-Glycerate <=> 2-Hydroxy-3-oxopropanoate. D-Glycerate + NADP+ <=> 2-Hydroxy-3-oxopropanoate + NADPH + H+ (R01747, EC 1.1.1.60). Catalysed by 2-hydroxy-3-oxopropionate reductase: SpiGrapes_1458, SpiGrapes_1720.
- D-Glycerate => 2-Phospho-D-glycerate. D-Glycerate + ATP <=> 2-Phospho-D-glycerate + ADP (R08572, EC 2.7.1.165). Catalysed by glycerate 2-kinase: SpiGrapes_2626, SpiGrapes_3096.
- 4-Hydroxy-2-oxoglutarate <=> Pyruvate + Glyoxylate (R00470, EC 4.1.3.42). Catalysed by 2-dehydro-3-deoxyphosphogluconate aldolase / (4S)-4-hydroxy-2-oxoglutarate aldolase: SpiGrapes_0030, SpiGrapes_1968.
- N-Formylderivatives => Formate. 10-Formyltetrahydrofolate + H2O <=> Formate + Tetrahydrofolate (R00944, EC 3.5.1.10). Catalysed by formyltetrahydrofolate deformylase: SpiGrapes_0778.

## Modules complete in this genome
- Glycine cleavage system (M00621)
